A KEGG organism pathway
Organism: 'Nostoc azollae' 0708 (Prokaryotes > Bacteria > Cyanobacteriota > Trichormus)
Genes are placed on KEGG's reference pathway by orthology. The organism may not use every step.
Only part of this genome's gene assignments is listed here.

Reaction sequence 1 (genes listed for only part of it):
Step 1: Pyruvate => (R)-2-Methylmalate. Reaction R07399.
Step 2: (R)-2-Methylmalate <=> 2-Methylmaleate. (R)-2-Methylmalate <=> 2-Methylmaleate + H2O (R03896, EC 4.2.1.35). Catalysed by 3-isopropylmalate/(R)-2-methylmalate dehydratase large subunit: Aazo_5028; 3-isopropylmalate/(R)-2-methylmalate dehydratase small subunit: Aazo_5027.
Step 3: 2-Methylmaleate <=> D-erythro-3-Methylmalate. 2-Methylmaleate + H2O <=> D-erythro-3-Methylmalate (R03898, EC 4.2.1.35). Catalysed by 3-isopropylmalate/(R)-2-methylmalate dehydratase large subunit: Aazo_5028; 3-isopropylmalate/(R)-2-methylmalate dehydratase small subunit: Aazo_5027.
Step 4: D-erythro-3-Methylmalate <=> 2-Oxobutanoate. 2-Oxobutanoate + CO2 + NADH + H+ <=> D-erythro-3-Methylmalate + NAD+ (R00994, EC 1.1.1.85). Catalysed by 3-isopropylmalate dehydrogenase: Aazo_0972.

Further reactions:
Pyruvate => (S)-2-Acetolactate. (S)-2-Acetolactate + CO2 <=> 2 Pyruvate (R00226, EC 2.2.1.6). Catalysed by acetolactate synthase I/III small subunit: Aazo_1096.
Itaconate <=> Itaconyl-CoA. ATP + Itaconate + CoA <=> ADP + Orthophosphate + Itaconyl-CoA (R02404, EC 6.2.1.5). Catalysed by succinyl-CoA synthetase alpha subunit: Aazo_1151; succinyl-CoA synthetase beta subunit: Aazo_1152.

Name of this pathway: C5-Branched dibasic acid metabolism - 'Nostoc azollae' 0708
KEGG pathway naz00660
Class: Metabolism > Carbohydrate metabolism
